2508289.5 (emmamglass/ProbioticsAndWomensHealth): Phosphonate and phosphinate metabolism
Organism: Pandoraea commovens
6 reactions and 10 genes.
The model file names no subsystems; reactions are grouped by the subsystem or pathway that their identifiers have in BiGG, VMH, KEGG or MetaCyc, so a group may be only a fragment of its pathway.
Gene identifiers with a prefix, such as sfk:KY5_3412, appear to be sequence matches in KEGG and can belong to other species.

1. acetyl-CoA:demethylphosphinothricin N-acetyltransferase (rxn14043_c), EC 2.3.1.-, 2.3.1.183
   Demethylphosphinothricin + Acetyl-CoA <-> N-Adpt + CoA + H+  (cytosol)
   Genes: sfk:KY5_3412 or pmob:HG718_07830

2. N-acetyldemethylphosphinothricin:L-alanine:L-alanine ligase(AMP-forming) (rxn13979_c)
   N-Adpt + H2O + 3 ATP + 2 L-Alanine <-> N-Acetyldemethylphosphinothricin tripeptide + 3 PPi + 3 AMP + 6 H+  (cytosol)
   Genes: ag:CAJ14039 or ag:CAJ14037

3. (2-Aminoethyl)phosphonate:pyruvate aminotransferase (rxn02900_c), EC 2.6.1.37
   Ciliatine + Pyruvate <-> Phosphonoacetaldehyde + L-Alanine  (cytosol)
   Genes: pox:MB84_11750 or pspu:NA29_07205 or tbe:Trebr_0277

4. Phosphoenolpyruvate 2,3-phosphonomutase (rxn00462_c), EC 5.4.2.9
   3-Phosphonopyruvate -> Phosphoenolpyruvate + H+  (cytosol)
   Genes: pspu:NA29_20990

5. Phosphonoacetate phosphonohydrolase (rxn00228_c), EC 3.11.1.2
   Fosfonet + H2O -> Phosphate + Acetate + H+  (cytosol)
   Genes: pox:MB84_07605

6. 3-phosphonopyruvate carboxy-lyase (rxn02845_c), EC 4.1.1.82
   H+ + 3-Phosphonopyruvate -> CO2 + Phosphonoacetaldehyde  (cytosol)
   Genes: pspu:NA29_20995

Genes: sfk:KY5_3412, pmob:HG718_07830, pox:MB84_11750, pspu:NA29_07205, tbe:Trebr_0277, pspu:NA29_20990, pox:MB84_07605, pspu:NA29_20995, ag:CAJ14039, ag:CAJ14037